NAD(+) biosynthesis in Stagnimonas aquatica

Class: Cofactor biosynthesis. Proteins placed by automatic annotation (unreviewed entries).

Sub-pathway: iminoaspartate from L-aspartate (oxidase route)
Step 1 of 1: L-aspartate oxidase (EC 1.4.3.16). Genes: ED208_16195 (A0A3N0V087)
  L-aspartate + O2 = iminosuccinate + H2O2 [RHEA:25876]

Sub-pathway: quinolinate from L-kynurenine
Step 2 of 3: kynureninase (EC 3.7.1.3). Genes: kynU (ED208_05245, A0A3N0VGI5)
  L-kynurenine + H2O = anthranilate + L-alanine + H(+) [RHEA:16813]
  3-hydroxy-L-kynurenine + H2O = 3-hydroxyanthranilate + L-alanine + H(+) [RHEA:25143]

Sub-pathway: quinolinate from iminoaspartate
Step 1 of 1: quinolinate synthase (EC 2.5.1.72). Genes: nadA (ED208_12310, A0A3N0V8T3)
  iminosuccinate + dihydroxyacetone phosphate = quinolinate + phosphate + 2 H2O + H(+) [RHEA:25888]

Sub-pathway: nicotinate D-ribonucleotide from quinolinate
Step 1 of 1: nicotinate-nucleotide diphosphorylase (carboxylating) (EC 2.4.2.19). Genes: nadC (ED208_10965, A0A3N0VAB5)
  nicotinate beta-D-ribonucleotide + CO2 + diphosphate = quinolinate + 5-phospho-alpha-D-ribose 1-diphosphate + 2 H(+) [RHEA:12733]

Sub-pathway: deamido-NAD(+) from nicotinate D-ribonucleotide
Step 1 of 1: nicotinate-nucleotide adenylyltransferase (EC 2.7.7.18). Genes: nadD (ED208_01625, A0A3N0VKM0)
  nicotinate beta-D-ribonucleotide + ATP + H(+) = deamido-NAD(+) + diphosphate [RHEA:22860]

Sub-pathway: NAD(+) from deamido-NAD(+) (L-Gln route)
Step 1 of 1: NAD(+) synthase (glutamine-hydrolyzing) (EC 6.3.5.1). Genes: nadE (ED208_00200, A0A3N0VJS2)
  deamido-NAD(+) + L-glutamine + ATP + H2O = L-glutamate + AMP + diphosphate + NAD(+) + H(+) [RHEA:24384]
